A KEGG organism pathway
Organism: Erythrobacter neustonensis (Prokaryotes > Bacteria > Alphaproteobacteria > Erythrobacter)
Genes are placed on KEGG's reference pathway by orthology. The organism may not use every step.

## Genes
A9D12_13790: preprotein translocase subunit SecY [K03076]
A9D12_06575: preprotein translocase subunit SecE [K03073]
A9D12_12490: preprotein translocase subunit SecG [K03075]
A9D12_10375: protein-export membrane protein SecD [K03072]
A9D12_10380: protein-export membrane protein SecF [K03074]
A9D12_10370: preprotein translocase subunit YajC [K03210]
A9D12_02555: membrane protein insertase YidC [K03217]
A9D12_11100: preprotein translocase subunit SecA [K03070; EC 7.4.2.8]
A9D12_02385: protein-export chaperone SecB [K03071]
A9D12_13310: signal recognition particle protein [K03106; EC 3.6.5.4]
ffs (A9D12_10450): signal recognition particle sRNA small type [K01983]
A9D12_10630: signal recognition particle-docking protein FtsY [K03110]
A9D12_08690: hypothetical protein [K03116]
A9D12_08695: twin arginine-targeting protein translocase TatB [K03117]
A9D12_08700: twin arginine-targeting protein translocase TatC [K03118]
A9D12_09745: signal peptidase I [K03100; EC 3.4.21.89]
A9D12_10875: signal peptidase I [K03100; EC 3.4.21.89]
A9D12_04135: signal peptidase II [K03101; EC 3.4.23.36]

This pathway is Protein export - Erythrobacter neustonensis.
KEGG pathway pns03060
Class: Genetic Information Processing > Folding, sorting and degradation
